# cerebrotendinous xanthomatosis

Organism: Mus musculus
Source: Rat Genome Database disease ontology annotations
Evidence codes: ISO sequence orthology

A xanthomatosis that is characterized by a deficiency in the production of the bile acid, chenodeoxycholic acid that has material basis in homozygous or compound heterozygous mutation in the CYP27A1 gene, which encodes sterol 27-hydroxylase, on chromosome 2q35.

Genes annotated directly (41):
- Tmbim1 (transmembrane BAX inhibitor motif containing 1): ISO from ClinVar PMID:28492532
- Glb1l (galactosidase, beta 1-like): ISO from ClinVar PMID:28492532
- Pnkd (paroxysmal nonkinesiogenic dyskinesia): ISO from ClinVar PMID:28492532
- Aamp (angio-associated migratory protein): ISO from ClinVar PMID:28492532
- Ttll4 (tubulin tyrosine ligase-like family, member 4): ISO from ClinVar PMID:28492532
- Cnppd1 (cyclin Pas1/PHO80 domain containing 1): ISO from ClinVar PMID:28492532
- Slc11a1 (solute carrier family 11 (proton-coupled divalent metal ion transporters), member 1): ISO from ClinVar PMID:28492532
- Catip (ciliogenesis associated TTC17 interacting protein): ISO from ClinVar PMID:28492532
- Arpc2 (actin related protein 2/3 complex, subunit 2): ISO from ClinVar PMID:28492532
- Plcd4 (phospholipase C, delta 4): ISO from ClinVar PMID:28492532
- Obsl1 (obscurin-like 1): ISO from ClinVar PMID:28492532
- Slc23a3 (solute carrier family 23 (nucleobase transporters), member 3): ISO from ClinVar PMID:28492532
- Gmppa (GDP-mannose pyrophosphorylase A): ISO from ClinVar PMID:28492532
- Wnt10a (WNT family member 10A): ISO from ClinVar PMID:28492532
- Zfand2b (zinc finger, AN1 type domain 2B): ISO from ClinVar PMID:28492532
- Fev (FEV transcription factor, ETS family member): ISO from ClinVar PMID:28492532
- Cnot9 (CCR4-NOT transcription complex, subunit 9): ISO from ClinVar PMID:28492532
- Nhej1 (non-homologous end joining factor 1): ISO from ClinVar PMID:28492532
- Cyp27a1 (cytochrome P450, family 27, subfamily a, polypeptide 1): ISO from OMIM; ISO from ClinVar PMID:10206677; ISO from CTD PMID:12117727; 1 more
- Mir375 (microRNA 375): ISO from ClinVar PMID:28492532
- Dnajb2 (DnaJ heat shock protein family (Hsp40) member B2): ISO from ClinVar PMID:28492532
- Ankzf1 (ankyrin repeat and zinc finger domain containing 1): ISO from ClinVar PMID:28492532
- Cryba2 (crystallin, beta A2): ISO from ClinVar PMID:28492532
- Des (desmin): ISO from ClinVar PMID:28492532
- Usp37 (ubiquitin specific peptidase 37): ISO from ClinVar PMID:28492532
- Speg (SPEG complex locus): ISO from ClinVar PMID:28492532
- Resp18 (regulated endocrine-specific protein 18): ISO from ClinVar PMID:28492532
- Vil1 (villin 1): ISO from ClinVar PMID:28492532
- Mir26b (microRNA 26b): ISO from ClinVar PMID:28492532
- Tmem198 (transmembrane protein 198): ISO from ClinVar PMID:28492532
- Tuba4a (tubulin, alpha 4A): ISO from ClinVar PMID:28492532
- Ihh (Indian hedgehog): ISO from ClinVar PMID:28492532
- Atg9a (autophagy related 9A): ISO from ClinVar PMID:28492532
- Stk16 (serine/threonine kinase 16): ISO from ClinVar PMID:28492532
- Retreg2 (reticulophagy regulator family member 2): ISO from ClinVar PMID:28492532
- Gpbar1 (G protein-coupled bile acid receptor 1): ISO from ClinVar PMID:28492532
- Cfap65 (cilia and flagella associated protein 65): ISO from ClinVar PMID:28492532
- Dnpep (aspartyl aminopeptidase): ISO from ClinVar PMID:28492532
- Rnf25 (ring finger protein 25): ISO from ClinVar PMID:28492532
- Prrt2 (proline-rich transmembrane protein 2): ISO from ClinVar PMID:25741868
- Zfp142 (zinc finger protein 142): ISO from ClinVar PMID:28492532

Identifier: DOID:4810
Synonyms: cerebral cholesterinoses; cerebral cholesterinosis; cerebrotendinous xanthomatoses; cholestanol storage disease; CTX; Van Bogaert Scherer Epstein disease
Parent terms: is a lipid metabolism disorder; is a xanthomatosis
